Transport in synthetic bacterium JCVI-Syn3A
Subsystem of mmsyn_V5_bmb_sw_exnh3_02 (SystemsBioinformatics/ecmtool), a genome-scale metabolic model of synthetic bacterium JCVI-Syn3A. It holds 54 reactions and 41 genes.
The model file names no subsystems; reactions are grouped by the subsystem or pathway that their identifiers have in BiGG, VMH, KEGG or MetaCyc, so a group may be only a fragment of its pathway.

- ATP [cytosol] + H2O [cytosol] + 3 H+ [cytosol] → ADP [cytosol] + 4 H+ [extracellular space] + Phosphate [cytosol]. ATPase, encoded by MMSYN1_0789 and MMSYN1_0790 and MMSYN1_0791 and MMSYN1_0792 and MMSYN1_0793 and MMSYN1_0794 and MMSYN1_0795 and MMSYN1_0796.
- D-Glucose [extracellular space] + Phosphoenolpyruvate [cytosol] → D-Glucose 6-phosphate [cytosol] + Pyruvate [cytosol]. D-glucose transport via PEP:Pyr PTS, encoded by MMSYN1_0233 and MMSYN1_0694 and MMSYN1_0234 and MMSYN1_0779.
- Acetate [cytosol] + H+ [cytosol] → Acetate [extracellular space] + H+ [extracellular space]. ACt, no gene assigned.
- fatty acid [extracellular space] → fatty acid [cytosol]. FAt, no gene assigned.
- cholesterol [extracellular space] → cholesterol [cytosol]. CHOLt, no gene assigned.
- triacylglycerol [extracellular space] → triacylglycerol [cytosol]. TAGt, no gene assigned.
- ATP [cytosol] + H2O [cytosol] + riboflavin [extracellular space] → ADP [cytosol] + H+ [cytosol] + Phosphate [cytosol] + Riboflavin [cytosol]. RIBFLVabc, encoded by MMSYN1_0641 and MMSYN1_0642 and MMSYN1_0643 and MMSYN1_0877.
- ATP [cytosol] + H2O [cytosol] + pyridoxal phosphate [extracellular space] → ADP [cytosol] + H+ [cytosol] + Phosphate [cytosol] + pyridoxal phosphate [cytosol]. P5Pabc, encoded by MMSYN1_0641 and MMSYN1_0642 and MMSYN1_0643 and MMSYN1_0345.
- 5-formyltetrahydrofolate [extracellular space] + ATP [cytosol] + H2O [cytosol] → 5-Formyltetrahydrofolate [cytosol] + ADP [cytosol] + H+ [cytosol] + Phosphate [cytosol]. 5FTHFabc, encoded by MMSYN1_0641 and MMSYN1_0642 and MMSYN1_0643 and MMSYN1_0822.
- ATP [cytosol] + CoA [extracellular space] + H2O [cytosol] → ADP [cytosol] + CoA [cytosol] + H+ [cytosol] + Phosphate [cytosol]. COAabc, encoded by MMSYN1_0641 and MMSYN1_0642 and MMSYN1_0643 and MMSYN1_0836.
- ATP [cytosol] + H2O [cytosol] + thiamin diphosphate [extracellular space] → ADP [cytosol] + H+ [cytosol] + Phosphate [cytosol] + thiamin diphosphate [cytosol]. THMPPabc, encoded by MMSYN1_0706 and MMSYN1_0707 and MMSYN1_0708.
- ATP [cytosol] + H2O [cytosol] + spermine [extracellular space] → ADP [cytosol] + H+ [cytosol] + Phosphate [cytosol] + spermine [cytosol]. SPRMabc, encoded by MMSYN1_0195 and MMSYN1_0196 and MMSYN1_0197.
- ATP [cytosol] + Deoxycytidine [extracellular space] + H2O [cytosol] → ADP [cytosol] + Deoxycytidine [cytosol] + H+ [cytosol] + Phosphate [cytosol]. DCYTabc, encoded by MMSYN1_0008 and MMSYN1_0009 and MMSYN1_0010 and MMSYN1_0011.
- ATP [cytosol] + Deoxyuridine [extracellular space] + H2O [cytosol] → ADP [cytosol] + Deoxyuridine [cytosol] + H+ [cytosol] + Phosphate [cytosol]. DURIabc, encoded by MMSYN1_0008 and MMSYN1_0009 and MMSYN1_0010 and MMSYN1_0011.
- ATP [cytosol] + H2O [cytosol] + Thymidine [extracellular space] → ADP [cytosol] + H+ [cytosol] + Phosphate [cytosol] + Thymidine [cytosol]. THMDabc, encoded by MMSYN1_0008 and MMSYN1_0009 and MMSYN1_0010 and MMSYN1_0011.
- Adenosine [extracellular space] + ATP [cytosol] + H2O [cytosol] → Adenosine [cytosol] + ADP [cytosol] + H+ [cytosol] + Phosphate [cytosol]. ADNabc, encoded by MMSYN1_0008 and MMSYN1_0009 and MMSYN1_0010 and MMSYN1_0011.
- ATP [cytosol] + Deoxyadenosine [extracellular space] + H2O [cytosol] → ADP [cytosol] + Deoxyadenosine [cytosol] + H+ [cytosol] + Phosphate [cytosol]. DADNabc, encoded by MMSYN1_0008 and MMSYN1_0009 and MMSYN1_0010 and MMSYN1_0011.
- ATP [cytosol] + Guanosine [extracellular space] + H2O [cytosol] → ADP [cytosol] + Guanosine [cytosol] + H+ [cytosol] + Phosphate [cytosol]. GSNabc, encoded by MMSYN1_0008 and MMSYN1_0009 and MMSYN1_0010 and MMSYN1_0011.
- ATP [cytosol] + Deoxyguanosine [extracellular space] + H2O [cytosol] → ADP [cytosol] + Deoxyguanosine [cytosol] + H+ [cytosol] + Phosphate [cytosol]. DGSNabc, encoded by MMSYN1_0008 and MMSYN1_0009 and MMSYN1_0010 and MMSYN1_0011.
- H+ [extracellular space] + Uracil [extracellular space] → H+ [cytosol] + Uracil [cytosol]. Uracil transport in via proton symport, no gene assigned.
- ATP [cytosol] + H2O [cytosol] + Magnesium [extracellular space] → ADP [cytosol] + H+ [cytosol] + Magnesium [cytosol] + Phosphate [cytosol]. Magnesium transport via ABC system (EC 3.6.3.2), encoded by MMSYN1_0787.
- Chloride [extracellular space] → Chloride [cytosol]. CLt, no gene assigned.
- ATP [cytosol] + H2O [cytosol] + Phosphate [extracellular space] → ADP [cytosol] + H+ [cytosol] + 2 Phosphate [cytosol]. Phosphate transport via ABC system (EC 3.6.3.27), encoded by MMSYN1_0425 and MMSYN1_0426 and MMSYN1_0427.
- Tetra-L-aspartate [extracellular space] + ATP [cytosol] + H2O [cytosol] → ADP [cytosol] + Tetra-L-aspartate [cytosol] + H+ [cytosol] + Phosphate [cytosol]. ASP4abc, encoded by MMSYN1_0165 and MMSYN1_0166 and MMSYN1_0167 and MMSYN1_0168 and MMSYN1_0169.
- ATP [cytosol] + Tetra-L-glutamate [extracellular space] + H2O [cytosol] → ADP [cytosol] + Tetra-L-glutamate [cytosol] + H+ [cytosol] + Phosphate [cytosol]. GLU4abc, encoded by MMSYN1_0165 and MMSYN1_0166 and MMSYN1_0167 and MMSYN1_0168 and MMSYN1_0169.
- ATP [cytosol] + Tetra-glycine [extracellular space] + H2O [cytosol] → ADP [cytosol] + Tetra-glycine [cytosol] + H+ [cytosol] + Phosphate [cytosol]. GLY4abc, encoded by MMSYN1_0165 and MMSYN1_0166 and MMSYN1_0167 and MMSYN1_0168 and MMSYN1_0169.
- ATP [cytosol] + H2O [cytosol] + Tetra-L-isoleucine [extracellular space] → ADP [cytosol] + H+ [cytosol] + Tetra-L-isoleucine [cytosol] + Phosphate [cytosol]. ISO4abc, encoded by MMSYN1_0165 and MMSYN1_0166 and MMSYN1_0167 and MMSYN1_0168 and MMSYN1_0169.
- Tetra-L-alanine [extracellular space] + ATP [cytosol] + H2O [cytosol] → ADP [cytosol] + Tetra-L-alanine [cytosol] + H+ [cytosol] + Phosphate [cytosol]. ALA4abc, encoded by MMSYN1_0165 and MMSYN1_0166 and MMSYN1_0167 and MMSYN1_0168 and MMSYN1_0169.
- Tetra-L-asparagine [extracellular space] + ATP [cytosol] + H2O [cytosol] → ADP [cytosol] + Tetra-L-asparagine [cytosol] + H+ [cytosol] + Phosphate [cytosol]. ASN4abc, encoded by MMSYN1_0165 and MMSYN1_0166 and MMSYN1_0167 and MMSYN1_0168 and MMSYN1_0169.
- ATP [cytosol] + H2O [cytosol] + Tetra-L-leucine [extracellular space] → ADP [cytosol] + H+ [cytosol] + Tetra-L-leucine [cytosol] + Phosphate [cytosol]. LEU4abc, encoded by MMSYN1_0165 and MMSYN1_0166 and MMSYN1_0167 and MMSYN1_0168 and MMSYN1_0169.
- ATP [cytosol] + Tetra-L-glutamine [extracellular space] + H2O [cytosol] → ADP [cytosol] + Tetra-L-glutamine [cytosol] + H+ [cytosol] + Phosphate [cytosol]. GLN4abc, encoded by MMSYN1_0165 and MMSYN1_0166 and MMSYN1_0167 and MMSYN1_0168 and MMSYN1_0169.
- ATP [cytosol] + H2O [cytosol] + Tetra-L-histidine [extracellular space] → ADP [cytosol] + H+ [cytosol] + Tetra-L-histidine [cytosol] + Phosphate [cytosol]. HIS4abc, encoded by MMSYN1_0165 and MMSYN1_0166 and MMSYN1_0167 and MMSYN1_0168 and MMSYN1_0169.
- ATP [cytosol] + H2O [cytosol] + Tetra-L-lysine [extracellular space] → ADP [cytosol] + H+ [cytosol] + Tetra-L-lysine [cytosol] + Phosphate [cytosol]. LYS4abc, encoded by MMSYN1_0165 and MMSYN1_0166 and MMSYN1_0167 and MMSYN1_0168 and MMSYN1_0169.
- ATP [cytosol] + H2O [cytosol] + Tetra-L-proline [extracellular space] → ADP [cytosol] + H+ [cytosol] + Phosphate [cytosol] + Tetra-L-proline [cytosol]. PRO4abc, encoded by MMSYN1_0165 and MMSYN1_0166 and MMSYN1_0167 and MMSYN1_0168 and MMSYN1_0169.
- ATP [cytosol] + H2O [cytosol] + Tetra-L-phenylalanine [extracellular space] → ADP [cytosol] + H+ [cytosol] + Tetra-L-phenylalanine [cytosol] + Phosphate [cytosol]. PHE4abc, encoded by MMSYN1_0165 and MMSYN1_0166 and MMSYN1_0167 and MMSYN1_0168 and MMSYN1_0169.
- ATP [cytosol] + H2O [cytosol] + Tetra-L-threonine [extracellular space] → ADP [cytosol] + H+ [cytosol] + Phosphate [cytosol] + Tetra-L-threonine [cytosol]. THR4abc, encoded by MMSYN1_0165 and MMSYN1_0166 and MMSYN1_0167 and MMSYN1_0168 and MMSYN1_0169.
- ATP [cytosol] + H2O [cytosol] + Tetra-L-tryptophan [extracellular space] → ADP [cytosol] + H+ [cytosol] + Phosphate [cytosol] + Tetra-L-tryptophan [cytosol]. TRP4abc, encoded by MMSYN1_0165 and MMSYN1_0166 and MMSYN1_0167 and MMSYN1_0168 and MMSYN1_0169.
- ATP [cytosol] + H2O [cytosol] + Tetra-L-tyrosine [extracellular space] → ADP [cytosol] + H+ [cytosol] + Phosphate [cytosol] + Tetra-L-tyrosine [cytosol]. TYR4abc, encoded by MMSYN1_0165 and MMSYN1_0166 and MMSYN1_0167 and MMSYN1_0168 and MMSYN1_0169.
- ATP [cytosol] + H2O [cytosol] + Tetra-L-valine [extracellular space] → ADP [cytosol] + H+ [cytosol] + Phosphate [cytosol] + Tetra-L-valine [cytosol]. VAL4abc, encoded by MMSYN1_0165 and MMSYN1_0166 and MMSYN1_0167 and MMSYN1_0168 and MMSYN1_0169.
- ATP [cytosol] + H2O [cytosol] + Tetra-L-serine [extracellular space] → ADP [cytosol] + H+ [cytosol] + Phosphate [cytosol] + Tetra-L-serine [cytosol]. SER4abc, encoded by MMSYN1_0165 and MMSYN1_0166 and MMSYN1_0167 and MMSYN1_0168 and MMSYN1_0169.
- ATP [cytosol] + H2O [cytosol] + Tetra-L-methionine [extracellular space] → ADP [cytosol] + H+ [cytosol] + Tetra-L-methionine [cytosol] + Phosphate [cytosol]. MET4abc, encoded by MMSYN1_0165 and MMSYN1_0166 and MMSYN1_0167 and MMSYN1_0168 and MMSYN1_0169.
- L-Aspartate [extracellular space] + 2 H+ [extracellular space] → L-Aspartate [cytosol] + 2 H+ [cytosol]. ASPt2pr, encoded by MMSYN1_0886.
- L-Glutamate [extracellular space] + 2 H+ [extracellular space] → L-Glutamate [cytosol] + 2 H+ [cytosol]. GLUt2pr, encoded by MMSYN1_0886.
- H+ [extracellular space] + L-Isoleucine [extracellular space] → H+ [cytosol] + L-Isoleucine [cytosol]. ISOt2r, encoded by MMSYN1_0876 or MMSYN1_0878.
- L-Asparagine [extracellular space] + H+ [extracellular space] → L-Asparagine [cytosol] + H+ [cytosol]. L asparagine reversible transport via proton symport, encoded by MMSYN1_0876 or MMSYN1_0878.
- H+ [extracellular space] + L-Leucine [extracellular space] → H+ [cytosol] + L-Leucine [cytosol]. L leucine reversible transport via proton symport, encoded by MMSYN1_0876 or MMSYN1_0878.
- H+ [extracellular space] + L-Histidine [extracellular space] → H+ [cytosol] + L-Histidine [cytosol]. L histidine reversible transport via proton symport, encoded by MMSYN1_0876 or MMSYN1_0878.
- H+ [extracellular space] + L-Phenylalanine [extracellular space] → H+ [cytosol] + L-Phenylalanine [cytosol]. L phenylalanine reversible transport via proton symport, encoded by MMSYN1_0876 or MMSYN1_0878.
- H+ [extracellular space] + L-Threonine [extracellular space] → H+ [cytosol] + L-Threonine [cytosol]. L threonine reversible transport via proton symport, encoded by MMSYN1_0876 or MMSYN1_0878.
- H+ [extracellular space] + L-Tryptophan [extracellular space] → H+ [cytosol] + L-Tryptophan [cytosol]. L tryptophan reversible transport via proton symport, encoded by MMSYN1_0876 or MMSYN1_0878.
- H+ [extracellular space] + L-Tyrosine [extracellular space] → H+ [cytosol] + L-Tyrosine [cytosol]. L tyrosine reversible transport via proton symport, encoded by MMSYN1_0876 or MMSYN1_0878.
- H+ [extracellular space] + L-Valine [extracellular space] → H+ [cytosol] + L-Valine [cytosol]. L valine reversible transport via proton symport, encoded by MMSYN1_0876 or MMSYN1_0878.
- H+ [extracellular space] + L-Serine [extracellular space] → H+ [cytosol] + L-Serine [cytosol]. L serine reversible transport via proton symport, encoded by MMSYN1_0876 or MMSYN1_0878.
- NH3 [extracellular space] ⇌ NH3 [cytosol]. NH3t, no gene assigned.